# Glyoxylate and dicarboxylate metabolism - Paenibacillus marchantiae
KEGG pathway pmah00630
Organism: Paenibacillus marchantiae (Prokaryotes > Bacteria > Bacilli > Paenibacillus)
Derived from the reference map by orthology, which does not show that the pathway is active here.
Class: Metabolism > Carbohydrate metabolism

## Glyoxylate cycle (module M00012, partly present)
1) Acetyl-CoA + Oxaloacetate <=> Citrate. Citrate + CoA <=> Acetyl-CoA + H2O + Oxaloacetate (R00351, EC 2.3.3.1, 2.3.3.5). Catalysed by citrate synthase: citZ (PTQ21_14895).
2) Citrate <=> cis-Aconitate. Citrate <=> cis-Aconitate + H2O (R01325, EC 4.2.1.3). Catalysed by aconitate hydratase: acnA (PTQ21_08555).
3) cis-Aconitate <=> Isocitrate. Isocitrate <=> cis-Aconitate + H2O (R01900, EC 4.2.1.3). Catalysed by aconitate hydratase: acnA.
4) Isocitrate => Glyoxylate. Reaction R00479. No gene is listed for this step.
5) Acetyl-CoA + Glyoxylate => (S)-Malate. Reaction R00472 or R00473 then R10612. No gene is listed for this step.
6) (S)-Malate <=> Oxaloacetate. (S)-Malate + NAD+ <=> Oxaloacetate + NADH + H+ (R00342, EC 1.1.1.37). Catalysed by malate dehydrogenase: mdh (PTQ21_14905).

## Further reactions
* 2-Phosphoglycolate => Glycolate. 2-Phosphoglycolate + H2O <=> Glycolate + Orthophosphate (R01334, EC 3.1.3.18). Catalysed by phosphoglycolate phosphatase: PTQ21_29890, PTQ21_04385, PTQ21_14790.
* Hydrogen peroxide => Oxygen. 2 Hydrogen peroxide <=> Oxygen + 2 H2O (R00009, EC 1.11.1.6). Catalysed by catalase: PTQ21_19270, PTQ21_26365, PTQ21_02995.
* Glycine => L-Serine. 5,10-Methylenetetrahydrofolate + Glycine + H2O <=> Tetrahydrofolate + L-Serine (R00945, EC 2.1.2.1). Catalysed by glycine hydroxymethyltransferase: PTQ21_02480.
* Glycine => Ammonia. Glycine + Tetrahydrofolate + NAD+ <=> 5,10-Methylenetetrahydrofolate + Ammonia + CO2 + NADH + H+ (R01221, EC 1.4.1.27). Catalysed by glycine cleavage system P protein (glycine dehydrogenase) subunit 1: gcvPA (PTQ21_29790), gcvPA (PTQ21_03380); glycine cleavage system P protein (glycine dehydrogenase) subunit 2: gcvPB (PTQ21_29795), gcvPB (PTQ21_03385); dihydrolipoyl dehydrogenase: lpdA (PTQ21_24140), lpdA (PTQ21_25925), lpdA (PTQ21_09150); glycine cleavage system T protein (aminomethyltransferase): gcvT (PTQ21_29785); glycine cleavage system H protein: gcvH (PTQ21_29780).
* Oxalate => Formate. Oxalate <=> Formate + CO2 (R00522, EC 4.1.1.2). Catalysed by oxalate decarboxylase: PTQ21_15115, PTQ21_09885.
* L-Glutamate => L-Glutamine. ATP + L-Glutamate + Ammonia <=> ADP + Orthophosphate + L-Glutamine (R00253, EC 6.3.1.2). Catalysed by glutamine synthetase: glnA (PTQ21_14435), glnA (PTQ21_24455).
* D-Glycerate => 2-Phospho-D-glycerate. D-Glycerate + ATP <=> 2-Phospho-D-glycerate + ADP (R08572, EC 2.7.1.165). Catalysed by glycerate 2-kinase: PTQ21_04425.
* Acetate => Acetyl-CoA. ATP + Acetate + CoA <=> AMP + Diphosphate + Acetyl-CoA (R00235, EC 6.2.1.1). Catalysed by acetyl-CoA synthetase: PTQ21_18475, acsA (PTQ21_26730).
* 4-Hydroxy-2-oxoglutarate <=> Pyruvate + Glyoxylate (R00470, EC 4.1.3.42). Catalysed by 2-dehydro-3-deoxyphosphogluconate aldolase / (4S)-4-hydroxy-2-oxoglutarate aldolase: PTQ21_29900, PTQ21_00710.
* N-Formylderivatives => Formate. 10-Formyltetrahydrofolate + H2O <=> Formate + Tetrahydrofolate (R00944, EC 3.5.1.10). Catalysed by formyltetrahydrofolate deformylase: purU (PTQ21_12455).

## Modules complete in this genome
* Glycine cleavage system (M00621)
